Chromatin organisation > organelle machinery
Triticum dicoccoides, MapMan bin assignment (PLAZA 5.0)

Identifier: 12.6
Parent bin: Chromatin organisation
Child terms with annotated genes: Chromatin organisation > organelle machinery > SWI-B chromatin-remodeling complexes (8); Chromatin organisation > organelle machinery > plastid nucleoid-associated activities (4)

Chromatin organisation > organelle machinery > SWI-B chromatin-remodeling complexes (8):
TRIDC5BG062500, LOC119324983, TRIDC5AG016150, TRIDC6AG010430, LOC119307961, TRIDC5BG062130, LOC119313950, LOC119303234

Chromatin organisation > organelle machinery > plastid nucleoid-associated activities (4):
- LOC119307924 (uncharacterized LOC119307924)
- TRIDC5AG054120
- LOC119300277 (uncharacterized LOC119300277)
- TRIDC5BG058090
